Nucleotide Salvage Pathway in Xanthomonas phaseoli pv. manihotis str. CIO151
Subsystem of Xam_rpfCGH_CSM_DEGs_workspace (davidoctaviobotero/Xpm_metabolic_model), a genome-scale metabolic model of Xanthomonas phaseoli pv. manihotis str. CIO151. It holds 27 reactions and 19 genes.
The model file names no subsystems; reactions are grouped by the subsystem or pathway that their identifiers have in BiGG, VMH, KEGG or MetaCyc, so a group may be only a fragment of its pathway.

- ATP C10H12N5O13P3 + AMP C10H12N5O7P <=> 2 ADP C10H12N5O10P2 in the cytosol. Adenylate kinase (EC 2.7.4.3), encoded by 1185660.4.peg.3265 or 1185660.4.peg.1793.
- H+ + ADP C10H12N5O10P2 + AMP C10H12N5O7P <=> ATP C10H12N5O13P3 + Adenosine in the cytosol. Adenosine kinase (EC 2.7.1.20, 2.7.1.74), encoded by 1185660.4.peg.4445.
- ADP C10H12N5O10P2 + CDP C9H12N3O11P2 <=> ATP C10H12N5O13P3 + CMP C9H12N3O8P in the cytosol. Cytidylate kinase (CMP) (EC 2.7.4.14, 2.7.4.25), encoded by 1185660.4.peg.2405.
- ATP C10H12N5O13P3 + DCMP C9H12N3O7P <=> ADP C10H12N5O10P2 + DCDP C9H12N3O10P2 in the cytosol. Cytidylate kinase (dCMP) (EC 2.7.4.13, 2.7.4.14, 2.7.4.25), encoded by 1185660.4.peg.2405.
- ADP C10H12N5O10P2 + DCTP C9H12N3O13P3 <=> ATP C10H12N5O13P3 + DCDP C9H12N3O10P2 in the cytosol. Nucleoside-diphosphate kinase (ATP:dCDP) (EC 2.7.4.6), encoded by 1185660.4.peg.2232.
- ATP C10H12N5O13P3 + DGMP C10H12N5O7P <=> ADP C10H12N5O10P2 + DGDP C10H12N5O10P2 in the cytosol. Deoxyguanylate kinase (dGMP:ATP) (EC 2.7.4.12, 2.7.4.13, 2.7.4.8), encoded by 1185660.4.peg.3224 or 1185660.4.peg.3224.
- ADP C10H12N5O10P2 + DTDP C10H13N2O11P2 <=> ATP C10H12N5O13P3 + DTMP C10H13N2O8P in the cytosol. DTMP kinase (EC 2.7.4.12, 2.7.4.13, 2.7.4.9), encoded by 1185660.4.peg.3888.
- H+ + ADP C10H12N5O10P2 + DUMP C9H11N2O8P <=> ATP C10H12N5O13P3 + Deoxyuridine in the cytosol. Deoxyuridine kinase (ATP:Deoxyuridine) (EC 2.7.1.145, 2.7.1.21), encoded by 1185660.4.peg.4131.
- ATP C10H12N5O13P3 + GMP C10H12N5O8P <=> ADP C10H12N5O10P2 + GDP C10H12N5O11P2 in the cytosol. Guanylate kinase (GMP:ATP) (EC 2.7.4.8), encoded by 1185660.4.peg.3224 or 1185660.4.peg.3224.
- H+ + H2O + Guanine => Ammonium + Xanthine in the cytosol. Guanine deaminase (EC 3.5.4.3), encoded by 1185660.4.peg.306.
- H+ + NADH + Xanthine <=> NAD+ + H2O + Hypoxanthine in the cytosol. Hypoxanthine dehydrogenase (EC 1.17.1.4), encoded by 1185660.4.peg.1213 or 1185660.4.peg.3113.
- D-Ribose + Hypoxanthine <=> H2O + Inosine in the cytosol. Inosine hydrolase (EC 3.2.2.1, 3.2.2.2, 3.2.2.8), encoded by 1185660.4.peg.1160 or 1185660.4.peg.305 or 1185660.4.peg.3218.
- D-Ribose + Xanthine <=> H2O + Xanthosine in the cytosol. Xanthosine hydrolase (EC 3.2.2.1), encoded by 1185660.4.peg.3218 or 1185660.4.peg.305 or 1185660.4.peg.1160.
- ADP C10H12N5O10P2 + UTP C9H11N2O15P3 <=> ATP C10H12N5O13P3 + UDP C9H11N2O12P2 in the cytosol. Nucleoside-diphosphate kinase (ATP:UDP) (EC 2.7.4.6), encoded by 1185660.4.peg.2232.
- Reduced thioredoxin + UDP C9H11N2O12P2 => H2O + Oxidized thioredoxin + DUDP C9H11N2O11P2 in the cytosol. Ribonucleoside-diphosphate reductase (UDP) (EC 1.17.4.1), encoded by 1185660.4.peg.4241 or 1185660.4.peg.4242.
- ADP C10H12N5O10P2 + UDP C9H11N2O12P2 <=> ATP C10H12N5O13P3 + UMP C9H11N2O9P in the cytosol. UMP kinase (EC 2.7.4.14, 2.7.4.22, 2.7.4.4), encoded by 1185660.4.peg.3265 or 1185660.4.peg.3224.
- ATP C10H12N5O13P3 + CDP C9H12N3O11P2 <=> ADP C10H12N5O10P2 + CTP C9H12N3O14P3 in the cytosol. Nucleoside-diphosphate kinase (ATP:CDP) (EC 2.7.4.6), encoded by 1185660.4.peg.2232.
- ATP C10H12N5O13P3 + DTDP C10H13N2O11P2 <=> ADP C10H12N5O10P2 + DTTP C10H13N2O14P3 in the cytosol. Nucleoside-diphosphate kinase (ATP:dTDP) (EC 2.7.4.6), encoded by 1185660.4.peg.2232.
- ADP C10H12N5O10P2 + DATP C10H12N5O12P3 <=> ATP C10H12N5O13P3 + DADP C10H12N5O9P2 in the cytosol. Nucleoside-diphosphate kinase (ATP:dADP) (EC 2.7.4.6), encoded by 1185660.4.peg.2232.
- H2O + DUMP C9H11N2O8P => Phosphate + Deoxyuridine in the cytosol. 5'-nucleotidase (dUMP) (EC 3.1.3.5, 3.1.3.89), encoded by 1185660.4.peg.1452 or 1185660.4.peg.1767.
- H2O + IMP C10H11N4O8P => Phosphate + Inosine in the cytosol. 5'-nucleotidase (IMP) (EC 3.1.3.5, 3.1.3.99), encoded by 1185660.4.peg.1452.
- H2O + DCMP C9H12N3O7P => Phosphate + Deoxycytidine in the cytosol. 5'-nucleotidase (dCMP) (EC 3.1.3.5, 3.1.3.89), encoded by 1185660.4.peg.1452.
- H2O + DAMP C10H12N5O6P => Phosphate + Deoxyadenosine in the cytosol. 5'-nucleotidase (dAMP) (EC 3.1.3.5, 3.1.3.89), encoded by 1185660.4.peg.1452.
- ADP C10H12N5O10P2 + Reduced thioredoxin => H2O + Oxidized thioredoxin + DADP C10H12N5O9P2 in the cytosol. Ribonucleoside-diphosphate reductase (ADP) (EC 1.17.4.1), encoded by 1185660.4.peg.4241 or 1185660.4.peg.4242.
- GDP C10H12N5O11P2 + Reduced thioredoxin => H2O + Oxidized thioredoxin + DGDP C10H12N5O10P2 in the cytosol. Ribonucleoside-diphosphate reductase (GDP) (EC 1.17.4.1), encoded by 1185660.4.peg.4241 or 1185660.4.peg.4242.
- Reduced thioredoxin + CDP C9H12N3O11P2 => H2O + Oxidized thioredoxin + DCDP C9H12N3O10P2 in the cytosol. Ribonucleoside-diphosphate reductase (CDP) (EC 1.17.4.1), encoded by 1185660.4.peg.4241 or 1185660.4.peg.4242.
- DUMP C9H11N2O8P + 5,10-Methylenetetrahydrofolate => 7,8-Dihydrofolate + DTMP C10H13N2O8P in the cytosol. Thymidylate synthase (EC 2.1.1.45), encoded by 1185660.4.peg.890.